A KEGG organism pathway
Organism: Mycobacterium avium 104 (Prokaryotes > Bacteria > Actinomycetota > Mycobacterium)
Projected from a reference pathway through KEGG orthologs, so not all of it need apply to this organism.

Reactions:
* 1D-myo-Inositol 3-phosphate => myo-Inositol. 1D-myo-Inositol 3-phosphate + H2O <=> myo-Inositol + Orthophosphate (R01187, EC 3.1.3.25). Catalysed by myo-inositol-1(or 4)-monophosphatase: MAV_3182, MAV_3593, MAV_4484.
* Inositol 1-phosphate => myo-Inositol. Inositol 1-phosphate + H2O <=> myo-Inositol + Orthophosphate (R01185, EC 3.1.3.25). Catalysed by myo-inositol-1(or 4)-monophosphatase: MAV_3182, MAV_3593, MAV_4484.
* 3-Oxopropanoate => Acetyl-CoA. 3-Oxopropanoate + CoA + NAD+ <=> Acetyl-CoA + CO2 + NADH + H+ (R00705, EC 1.2.1.18, 1.2.1.27). Catalysed by malonate-semialdehyde dehydrogenase (acetylating) / methylmalonate-semialdehyde dehydrogenase: mmsA (MAV_2521), mmsA (MAV_4417).
* 3-Oxopropanoate => Acetyl-CoA. 3-Oxopropanoate + CoA + NADP+ <=> Acetyl-CoA + CO2 + NADPH + H+ (R00706, EC 1.2.1.18). Catalysed by malonate-semialdehyde dehydrogenase (acetylating) / methylmalonate-semialdehyde dehydrogenase: mmsA.
* Glycerone phosphate => D-Glyceraldehyde 3-phosphate. D-Glyceraldehyde 3-phosphate <=> Glycerone phosphate (R01015, EC 5.3.1.1). Catalysed by triosephosphate isomerase (TIM): tpiA (MAV_3339).
* 1D-myo-Inositol 3-phosphate => 1-Phosphatidyl-1D-myo-inositol 3-phosphate. 1D-myo-Inositol 3-phosphate + CDP-diacylglycerol <=> 1-Phosphatidyl-1D-myo-inositol 3-phosphate + CMP (R13328, EC 2.7.8.-). Catalysed by phosphatidylinositol phosphate synthase: MAV_3488.
* myo-Inositol 4-phosphate => myo-Inositol. myo-Inositol 4-phosphate + H2O <=> myo-Inositol + Orthophosphate (R01186, EC 3.1.3.25). Catalysed by myo-inositol-1(or 4)-monophosphatase: MAV_3182, MAV_3593, MAV_4484.
* D-Glucose 6-phosphate <=> 1D-myo-Inositol 3-phosphate (R07324, EC 5.5.1.4). Catalysed by myo-inositol-1-phosphate synthase: MAV_0067.

Other genes on the map:
* MAV_4287: secreted acid phosphatase [K21302; EC 3.1.3.64]

This pathway is Inositol phosphate metabolism - Mycobacterium avium 104.
KEGG pathway mav00562
Class: Metabolism > Carbohydrate metabolism
